AGORA2 Actinomyces ihuae DSM 100538: NAD metabolism
Organism: Actinomyces ihuae DSM 100538
13 reactions and 13 genes.

- Water + Nicotinamide adenine dinucleotide → AMP + 2 proton + NMN in the cytosol. NAD diphosphatase (EC 3.6.1.22, 3.6.1.9), encoded by GCF_001457875__.RAST.CDS.41.
- ATP + Nicotinamide adenine dinucleotide → ADP + proton + Nicotinamide adenine dinucleotide phosphate in the cytosol. NAD Kinase (EC 2.7.1.23), encoded by GCF_001457875__.RAST.CDS.946.
- dTTP + Nicotinamide adenine dinucleotide → dTDP + proton + Nicotinamide adenine dinucleotide phosphate in the cytosol. NAD kinase (dTTP) (EC 2.7.1.23), encoded by GCF_001457875__.RAST.CDS.946.
- hydrogenphosphate + N-Ribosylnicotinamide ⇌ proton + Nicotinamide + alpha-D-Ribose 1-phosphate in the cytosol. Purine-Nucleoside Phosphorylase (EC 2.4.2.-, 2.4.2.1), encoded by GCF_001457875__.RAST.CDS.173 or GCF_001457875__.RAST.CDS.619 or GCF_001457875__.RAST.CDS.332.
- Water + Nicotinamide → Nicotinate + Ammonium in the cytosol. nicotinamidase (EC 3.5.1.19), encoded by GCF_001457875__.RAST.CDS.239.
- proton + Nicotinate + 5-Phospho-alpha-D-ribose 1-diphosphate → Nicotinate D-ribonucleotide + Diphosphate in the cytosol. NAPRTase (EC 2.4.2.11), encoded by GCF_001457875__.RAST.CDS.48.
- ATP + proton + Nicotinate D-ribonucleotide → Deamino-NAD+ + Diphosphate in the cytosol. Nicotinate-Nucleotide Adenylyltransferase (EC 2.7.7.1, 2.7.7.18), encoded by GCF_001457875__.RAST.CDS.570.
- ATP + Deamino-NAD+ + Ammonium → AMP + proton + Nicotinamide adenine dinucleotide + Diphosphate in the cytosol. NAD synthase (nh3) (EC 6.3.1.5, 6.3.5.1), encoded by GCF_001457875__.RAST.CDS.460.
- 5,6-Dimethylbenzimidazole + Nicotinate D-ribonucleotide → N1-(5-Phospho-alpha-D-ribosyl)-5,6-dimethylbenzimidazole + proton + Nicotinate in the cytosol. Nicotinate-nucleotide dimethylbenzimidazole phosphoribosyltransferase (EC 2.4.2.21), no gene assigned.
- proton + Nicotinate + alpha-D-Ribose 1-phosphate ⇌ Nicotinate D-ribonucleoside + hydrogenphosphate in the cytosol. nucleotide phosphatase (EC 2.4.2.1), encoded by GCF_001457875__.RAST.CDS.173 or GCF_001457875__.RAST.CDS.619 or GCF_001457875__.RAST.CDS.332.
- Water + Nicotinate D-ribonucleotide → Nicotinate D-ribonucleoside + hydrogenphosphate in the cytosol. Nicotinate D-Ribonucleotide Phosphohydrolase (EC 3.1.3.-, 3.1.3.5), encoded by GCF_001457875__.RAST.CDS.227 or GCF_001457875__.RAST.CDS.1172.
- Nicotinamide adenine dinucleotide + Nicotinamide adenine dinucleotide phosphate - reduced ⇌ Nicotinamide adenine dinucleotide - reduced + Nicotinamide adenine dinucleotide phosphate in the cytosol. NAD(P) transhydrogenase (B-specific) (EC 1.6.1.1), encoded by GCF_001457875__.RAST.CDS.1931 or GCF_001457875__.RAST.CDS.1930.
- 2 proton [extracellular space] + Nicotinamide adenine dinucleotide - reduced [cytosol] + Nicotinamide adenine dinucleotide phosphate [cytosol] → 2 proton [cytosol] + Nicotinamide adenine dinucleotide [cytosol] + Nicotinamide adenine dinucleotide phosphate - reduced [cytosol]. NAD(P) transhydrogenase (EC 1.6.1.1), encoded by GCF_001457875__.RAST.CDS.1930 and GCF_001457875__.RAST.CDS.1931.